A KEGG organism pathway
Organism: Burkholderia pseudomultivorans (Prokaryotes > Bacteria > Betaproteobacteria > Burkholderia)
Derived from the reference map by orthology, which does not show that the pathway is active here.

[Reaction sequence 1]
1. D-Galactonate => 2-Dehydro-3-deoxy-D-galactonate. D-Galactonate <=> 2-Dehydro-3-deoxy-D-galactonate + H2O (R03033, EC 4.2.1.6). Catalysed by galactonate dehydratase: WS57_32120.
2. 2-Dehydro-3-deoxy-D-galactonate => 2-Dehydro-3-deoxy-6-phospho-D-galactonate. ATP + 2-Dehydro-3-deoxy-D-galactonate <=> ADP + 2-Dehydro-3-deoxy-6-phospho-D-galactonate (R03387, EC 2.7.1.58). Catalysed by 2-dehydro-3-deoxygalactonokinase: WS57_20530.
3. 2-Dehydro-3-deoxy-6-phospho-D-galactonate => D-Glyceraldehyde 3-phosphate. 2-Dehydro-3-deoxy-6-phospho-D-galactonate <=> Pyruvate + D-Glyceraldehyde 3-phosphate (R01064, EC 4.1.2.21). Catalysed by 2-dehydro-3-deoxyphosphogalactonate aldolase: WS57_20535.
4. D-Glyceraldehyde 3-phosphate => 3-Phospho-D-glyceroyl phosphate. D-Glyceraldehyde 3-phosphate + Orthophosphate + NAD+ <=> 3-Phospho-D-glyceroyl phosphate + NADH + H+ (R01061, EC 1.2.1.12). Catalysed by glyceraldehyde 3-phosphate dehydrogenase (phosphorylating): gapA (WS57_20630).
5. 3-Phospho-D-glyceroyl phosphate => 3-Phospho-D-glycerate. ATP + 3-Phospho-D-glycerate <=> ADP + 3-Phospho-D-glyceroyl phosphate (R01512, EC 2.7.2.3). Catalysed by phosphoglycerate kinase: WS57_31915.

[Reaction sequence 2 (genes listed for only part of it)]
1. D-Galactose <=> alpha-D-Galactose (R10619, EC 5.1.3.3). Catalysed by aldose 1-epimerase: WS57_16550, WS57_20565.
2. alpha-D-Galactose => alpha-D-Galactose 1-phosphate. Reaction R01092. No gene is listed for this step.
3. alpha-D-Galactose 1-phosphate + UDP-glucose <=> UDP-alpha-D-galactose + D-Glucose 1-phosphate. Reaction R00955. No gene is listed for this step.
4. UDP-alpha-D-galactose <=> UDP-glucose. UDP-glucose <=> UDP-alpha-D-galactose (R00291, EC 5.1.3.2). Catalysed by UDP-glucose 4-epimerase: WS57_17415, WS57_21855.

[Further reactions]
Galactitol => D-Tagatose. Galactitol + NAD+ <=> D-Tagatose + NADH + H+ (R02928, EC 1.1.1.16). Catalysed by galactitol 2-dehydrogenase / sorbitol dehydrogenase: WS57_31770.
D-Tagatose 6-phosphate <=> D-Tagatose 1,6-bisphosphate. D-Tagatose 6-phosphate + ATP <=> D-Tagatose 1,6-bisphosphate + ADP (R03236, EC 2.7.1.11). Catalysed by 6-phosphofructokinase 2: WS57_24670.
D-Tagatose 1,6-bisphosphate <=> Glycerone phosphate + D-Glyceraldehyde 3-phosphate (R01069, EC 4.1.2.40). Catalysed by D-tagatose-1,6-bisphosphate aldolase subunit GatZ/KbaZ: WS57_31760.
D-Tagatose 6-phosphate <=> D-Tagatose 1,6-bisphosphate. CTP + D-Tagatose 6-phosphate <=> CDP + D-Tagatose 1,6-bisphosphate (R03237, EC 2.7.1.11). Catalysed by 6-phosphofructokinase 2: WS57_24670.
D-Tagatose 6-phosphate <=> D-Tagatose 1,6-bisphosphate. UTP + D-Tagatose 6-phosphate <=> UDP + D-Tagatose 1,6-bisphosphate (R03238, EC 2.7.1.11). Catalysed by 6-phosphofructokinase 2: WS57_24670.
D-Tagatose 6-phosphate <=> D-Tagatose 1,6-bisphosphate. ITP + D-Tagatose 6-phosphate <=> IDP + D-Tagatose 1,6-bisphosphate (R03239, EC 2.7.1.11). Catalysed by 6-phosphofructokinase 2: WS57_24670.
alpha-D-Glucose <=> alpha-D-Glucose 6-phosphate. ATP + alpha-D-Glucose <=> ADP + alpha-D-Glucose 6-phosphate (R01786, EC 2.7.1.2). Catalysed by glucokinase: WS57_22325.
Galactan => D-Galactose. Galactan + H2O <=> D-Galactose + Galactan (R01105, EC 3.2.1.23). Catalysed by beta-galactosidase: WS57_00225.
Sucrose => D-Glucose + D-Fructose. Sucrose + H2O <=> D-Fructose + D-Glucose (R00801, EC 3.2.1.20). Catalysed by alpha-glucosidase: WS57_07590.
D-Glucose 1-phosphate <=> UDP-glucose. UTP + D-Glucose 1-phosphate <=> Diphosphate + UDP-glucose (R00289, EC 2.7.7.9). Catalysed by UTP--glucose-1-phosphate uridylyltransferase: WS57_08735, WS57_16345, WS57_25430.
D-Glucose 1-phosphate <=> alpha-D-Glucose 6-phosphate (R00959, EC 5.4.2.2). Catalysed by phosphomannomutase / phosphoglucomutase: WS57_16390, WS57_21875.

This pathway is Galactose metabolism - Burkholderia pseudomultivorans.
KEGG pathway bpsl00052
Class: Metabolism > Carbohydrate metabolism

[Modules complete in this genome]
Galactonate degradation, De Ley-Doudoroff pathway, galactonate => glycerate-3P (M00552)
